# Methane metabolism - Brenneria nigrifluens
KEGG pathway bng00680
Organism: Brenneria nigrifluens (Prokaryotes > Bacteria > Enterobacteria > Brenneria)
Projected from a reference pathway through KEGG orthologs, so not all of it need apply to this organism.
Class: Metabolism > Energy metabolism

Methane is metabolized principally by methanotrophs and methanogens in the global carbon cycle. Methanotrophs consume methane as the only source of carbon, while methanogens produce methane as a metabolic byproduct. Methylotrophs, which are microorganisms that can obtain energy for growth by oxidizing one-carbon compounds, such as methanol and methane, are situated between methanotrophs and methanogens. Methanogens can obtain energy for growth by converting a limited number of substrates to methane under anaerobic conditions. Three types of methanogenic pathways are known: CO2 to methane, methanol to methane, and acetate to methane. Methanogens use 2-mercaptoethanesulfonate (CoM; coenzyme M) as the terminal methyl carrier in methanogenesis and have four enzymes for CoM biosynthesis. Coenzyme B-Coenzyme M heterodisulfide reductase (Hdr), requiring for the final reaction steps of methanogenic pathway, is divided into two types: cytoplasmic HdrABC in most methanogens and membrane-bound HdrED in Methanosarcina species. In methanotrophs and methyltrophs methane is oxidized to form formaldehyde, which is at the diverging point for further oxidation to CO2 for energy source and assimilation for biosynthesis. There are three pathways that convert formaldehyde to C2 or C3 compounds: serine pathway, ribulose monophosphate pathway, and xylulose monophosphate pathway. The first two pathways are found in prokaryotes and the third is found in yeast. As a special case of methylotrophs, various amines can be used as carbon sources in trimethylamine metabolism.

Serine biosynthesis, glycerate-3P => serine (module M00020, complete in this genome):
Step 1: 3-Phospho-D-glycerate => 3-Phosphonooxypyruvate. 3-Phospho-D-glycerate + NAD+ <=> 3-Phosphonooxypyruvate + NADH + H+ (R01513, EC 1.1.1.95). Catalysed by D-3-phosphoglycerate dehydrogenase / 2-oxoglutarate reductase: EH206_07245, EH206_03055, EH206_20495.
Step 2: 3-Phosphonooxypyruvate => O-Phospho-L-serine. O-Phospho-L-serine + 2-Oxoglutarate <=> 3-Phosphonooxypyruvate + L-Glutamate (R04173, EC 2.6.1.52). Catalysed by phosphoserine aminotransferase: serC (EH206_12970).
Step 3: O-Phospho-L-serine => L-Serine. O-Phospho-L-serine + H2O <=> L-Serine + Orthophosphate (R00582, EC 3.1.3.3). Catalysed by phosphoserine phosphatase: EH206_19975.

Formaldehyde assimilation, serine pathway (module M00346, partly present):
Step 1: Glycine => L-Serine. 5,10-Methylenetetrahydrofolate + Glycine + H2O <=> Tetrahydrofolate + L-Serine (R00945, EC 2.1.2.1). Catalysed by glycine hydroxymethyltransferase: EH206_14985, EH206_05845.
Step 2: L-Serine => Hydroxypyruvate. Reaction R00588. No gene is listed for this step.
Step 3: Hydroxypyruvate => D-Glycerate. D-Glycerate + NAD+ <=> Hydroxypyruvate + NADH + H+ (R01388, EC 1.1.1.29). Catalysed by glycerate dehydrogenase: EH206_13285.
Step 4: D-Glycerate => 2-Phospho-D-glycerate. Reaction R08572. No gene is listed for this step.
Step 5: 2-Phospho-D-glycerate <=> Phosphoenolpyruvate. 2-Phospho-D-glycerate <=> Phosphoenolpyruvate + H2O (R00658, EC 4.2.1.11). Catalysed by enolase 1/2/3: EH206_04365.
Step 6: Phosphoenolpyruvate => Oxaloacetate. Orthophosphate + Oxaloacetate <=> H2O + Phosphoenolpyruvate + CO2 (R00345, EC 4.1.1.31). Catalysed by phosphoenolpyruvate carboxylase: EH206_01030.
Step 7: Oxaloacetate => (S)-Malate. (S)-Malate + NAD+ <=> Oxaloacetate + NADH + H+ (R00342, EC 1.1.1.37). Catalysed by malate dehydrogenase: EH206_18940.
Step 8: (S)-Malate => L-Malyl-CoA. Reaction R01256. No gene is listed for this step.
Step 9: L-Malyl-CoA => Glyoxylate. Reaction R00473. No gene is listed for this step.
Step 10: Glyoxylate => Glycine. Reaction R00588. No gene is listed for this step.

Formaldehyde assimilation, xylulose monophosphate pathway (module M00344, partly present):
Step 1: Formaldehyde => Glycerone. Reaction R01440. No gene is listed for this step.
Step 2: Glycerone => Glycerone phosphate. Reaction R01011. No gene is listed for this step.
Step 3: Glycerone phosphate <=> D-Fructose 1,6-bisphosphate. D-Fructose 1,6-bisphosphate <=> Glycerone phosphate + D-Glyceraldehyde 3-phosphate (R01068, EC 4.1.2.13). Catalysed by fructose-bisphosphate aldolase, class II: EH206_03020, EH206_10150, EH206_10155; fructose-bisphosphate aldolase, class I: EH206_06275.
Step 4: D-Fructose 1,6-bisphosphate => D-Fructose 6-phosphate. D-Fructose 1,6-bisphosphate + H2O <=> D-Fructose 6-phosphate + Orthophosphate (R00762, EC 3.1.3.11). Catalysed by fructose-1,6-bisphosphatase II: glpX (EH206_21430); fructose-1,6-bisphosphatase I: EH206_02945.

Further reactions:
  Acetate <=> Acetyl phosphate. ATP + Acetate <=> ADP + Acetyl phosphate (R00315, EC 2.7.2.1). Catalysed by acetate kinase: EH206_06950.
  Acetyl phosphate <=> Acetyl-CoA. Acetyl-CoA + Orthophosphate <=> CoA + Acetyl phosphate (R00230, EC 2.3.1.8). Catalysed by phosphate acetyltransferase: EH206_06945.
  Acetate <=> Acetyl-CoA. ATP + Acetate + CoA <=> AMP + Diphosphate + Acetyl-CoA (R00235, EC 6.2.1.1). Catalysed by acetyl-CoA synthetase: acs (EH206_18260).
  (2R)-3-Sulfolactate => 3-Sulfopyruvate. (2R)-3-Sulfolactate + NAD+ <=> 3-Sulfopyruvate + NADH + H+ (R07136, EC 1.1.1.37). Catalysed by malate dehydrogenase: EH206_18940.
  D-Fructose 6-phosphate => D-Fructose 1,6-bisphosphate. ATP + D-Fructose 6-phosphate <=> ADP + D-Fructose 1,6-bisphosphate (R00756, EC 2.7.1.11). Catalysed by 6-phosphofructokinase 1: pfkA (EH206_21520); 6-phosphofructokinase 2: EH206_18405.
  L-Serine => 5,10-Methylenetetrahydromethanopterin. L-Serine + 5,6,7,8-Tetrahydromethanopterin <=> 5,10-Methylenetetrahydromethanopterin + Glycine + H2O (R09099, EC 2.1.2.1). Catalysed by glycine hydroxymethyltransferase: EH206_14985, EH206_05845.
  2-Phospho-D-glycerate <=> 3-Phospho-D-glycerate (R01518, EC 5.4.2.11). Catalysed by 2,3-bisphosphoglycerate-dependent phosphoglycerate mutase: EH206_15420; 2,3-bisphosphoglycerate-dependent phosphoglycerate mutase: gpmB (EH206_03090).
  Formate => CO2. Formate + NAD+ <=> H+ + CO2 + NADH (R00519, EC 1.17.1.9). Catalysed by formate dehydrogenase major subunit: fdnG (EH206_07160); formate dehydrogenase iron-sulfur subunit: fdxH (EH206_07165); formate dehydrogenase subunit gamma: EH206_07170.
  CO2 => Formate. CO2 + Hydrogen <=> Formate (R12754, EC 1.17.98.5). Catalysed by formate dehydrogenase (hydrogenase) / hydrogen-dependent carbon dioxide reductase: EH206_14605.
  Acetyl-CoA => Pyruvate. 2 Reduced ferredoxin + Acetyl-CoA + CO2 + 2 H+ <=> 2 Oxidized ferredoxin + Pyruvate + CoA (R01196, EC 1.2.7.1). Catalysed by pyruvate ferredoxin oxidoreductase alpha subunit: porA (EH206_14840); pyruvate ferredoxin oxidoreductase beta subunit: EH206_14835; pyruvate ferredoxin oxidoreductase delta subunit: EH206_14845; pyruvate ferredoxin oxidoreductase gamma subunit: EH206_14850.
  Pyruvate => Phosphoenolpyruvate. ATP + Pyruvate + H2O <=> AMP + Phosphoenolpyruvate + Orthophosphate (R00199, EC 2.7.9.2). Catalysed by pyruvate, water dikinase: EH206_08605.
  Coenzyme F420 => Reduced coenzyme F420. Coenzyme F420 + Hydrogen <=> Reduced coenzyme F420 (R03025, EC 1.12.98.1). Catalysed by coenzyme F420 hydrogenase subunit beta: EH206_14015.
  S-(Hydroxymethyl)glutathione => S-Formylglutathione. S-(Hydroxymethyl)glutathione + NAD+ <=> S-Formylglutathione + NADH + H+ (R06983, EC 1.1.1.284). Catalysed by S-(hydroxymethyl)glutathione dehydrogenase / alcohol dehydrogenase: EH206_13255, EH206_19820.
  S-Formylglutathione => Formate. S-Formylglutathione + H2O <=> Formate + Glutathione (R00527, EC 3.1.2.12). Catalysed by S-formylglutathione hydrolase: fghA (EH206_13260).

Modules complete in this genome:
  Serine biosynthesis, glycerate-3P => serine (M00020)
